phaeogem Schizocladia ischiensis: L-ornithine biosynthesis I
Organism: Schizocladia ischiensis
5 reactions and 17 genes.

- N-acetyl-L-ornithine + H2O => L-ornithine + acetate in the cytosol. N2-Acetyl-L-ornithine amidohydrolase, encoded by (S_ischiensis_contig56_15557_1) or (S_ischiensis_contig6_16321_1).
- N-acetyl-L-ornithine + 2-oxoglutarate <=> L-glutamate + N-acetyl-L-glutamate 5-semialdehyde in the cytosol. N2-Acetyl-L-ornithine:2-oxoglutarate aminotransferase, encoded by (S_ischiensis_contig22_6813_1 and S_ischiensis_contig8_19564_1) or (S_ischiensis_contig16_4118_1) or (S_ischiensis_contig8_19564_1).
- N-acetyl-L-glutamate 5-semialdehyde + NADP+ + phosphate <=> H+ + N-acetylglutamyl-phosphate + NADPH in the cytosol. N-Acetyl-L-glutamate-5-semialdehyde:NADP+ 5-oxidoreductase, encoded by (S_ischiensis_contig9_20834_1) or (S_ischiensis_contig8_19556_1) or (S_ischiensis_contig2_5251_1).
- N-acetyl-L-glutamate + ATP <=> N-acetylglutamyl-phosphate + ADP in the cytosol. ATP:N-acetyl-L-glutamate 5-phosphotransferase, encoded by (S_ischiensis_contig58_15935_1) or (S_ischiensis_contig9_20834_1) or (S_ischiensis_contig15_3656_1).
- L-glutamate + acetyl-CoA <=> H+ + N-acetyl-L-glutamate + CoA in the cytosol. Acetyl-CoA:L-glutamate N-acetyltransferase, encoded by (S_ischiensis_contig17_4363_1) or (S_ischiensis_contig58_15936_1 and S_ischiensis_contig58_15935_1) or (S_ischiensis_contig77_18986_1) or (S_ischiensis_contig47_13592_1) or (S_ischiensis_contig58_15935_1) or (S_ischiensis_contig57_15763_1 and S_ischiensis_contig77_18986_1 and S_ischiensis_contig126_2851_1) or (S_ischiensis_contig58_15936_1) or (S_ischiensis_contig1_364_1).

Genes: S_ischiensis_contig58_15935_1, S_ischiensis_contig9_20834_1, S_ischiensis_contig15_3656_1, S_ischiensis_contig56_15557_1, S_ischiensis_contig6_16321_1, S_ischiensis_contig22_6813_1, S_ischiensis_contig8_19564_1, S_ischiensis_contig16_4118_1, S_ischiensis_contig8_19556_1, S_ischiensis_contig2_5251_1, S_ischiensis_contig17_4363_1, S_ischiensis_contig58_15936_1, S_ischiensis_contig77_18986_1, S_ischiensis_contig47_13592_1, S_ischiensis_contig57_15763_1, S_ischiensis_contig126_2851_1, S_ischiensis_contig1_364_1